Fructose and mannose metabolism in Aureimonas phyllosphaerae L9 753 KACC 16231 DSM 25026
Subsystem of EMBL GEMs Aureimonas phyllosphaerae L9 753 KACC 16231 DSM 25026, a genome-scale metabolic model of Aureimonas phyllosphaerae L9 753 KACC 16231 DSM 25026. It holds 3 reactions and 5 genes.
The model file names no subsystems; reactions are grouped by the subsystem or pathway that their identifiers have in BiGG, VMH, KEGG or MetaCyc, so a group may be only a fragment of its pathway.

reaction | equation | compartment | EC | gene rule | PMID
D Fructose 1 phosphate D glyceraldehyde 3 phosphate lyase | D-Fructose 1-phosphate <=> Dihydroxyacetone phosphate + D-Glyceraldehyde | cytosol | 4.1.2.13 | WP_090960363.1 | -
Mannose 1 phosphate guanylyltransferase | GTP + H+ + D-Mannose 1-phosphate => GDP-D-mannose + Diphosphate | cytosol | 2.7.7.13 | WP_090963957.1 | -
D sorbitol dehydrogenase  D fructose producing | NAD+ + D-Sorbitol => D-Fructose + H+ + NADH | cytosol | 1.1.1.15 | WP_090960902.1 or WP_090963634.1 or WP_090964099.1 | -

Genes: WP_090960363.1, WP_090963957.1, WP_090960902.1, WP_090963634.1, WP_090964099.1